# RNA degradation - Thioalkalivibrio versutus
KEGG pathway tvr03018
Organism: Thioalkalivibrio versutus (Prokaryotes > Bacteria > other Gammaproteobacteria > Thioalkalivibrio)
Derived from the reference map by orthology, which does not show that the pathway is active here.
Class: Genetic Information Processing > Folding, sorting and degradation

Genes
TVD_11955: RNA pyrophosphohydrolase [K08311; EC 3.6.1.-]
TVD_06410: ribonuclease E [K08300; EC 3.1.26.12]
TVD_00090: RNA helicase [K03732; EC 5.6.2.7]
eno (TVD_07150): enolase [K01689; EC 4.2.1.11]
TVD_03695: polynucleotide phosphorylase/polyadenylase [K00962; EC 2.7.7.8]
TVD_05305: RNA helicase [K11927; EC 5.6.2.7]
TVD_10875: exoribonuclease R [K12573; EC 3.1.13.1]
TVD_07570: DEAD/DEAH box helicase [K05592; EC 5.6.2.7]
TVD_10435: ATP-dependent DNA helicase RecQ [K03654; EC 5.6.2.4]
rho (TVD_00100): transcription termination factor Rho [K03628]
dnaK (TVD_11635): molecular chaperone DnaK [K04043]
groEL (TVD_12285): molecular chaperone GroEL [K04077; EC 5.6.1.7]
TVD_11440: RNA-binding protein Hfq [K03666]
TVD_07815: polyphosphate kinase [K00937; EC 2.7.4.1]
TVD_11365: poly(A) polymerase [K00970; EC 2.7.7.19]
